Organism: Candidatus Macondimonas diazotrophica. Proteins placed by automatic annotation (unreviewed entries).

Sub-pathway: IMP from 5-formamido-1-(5-phospho-D-ribosyl)imidazole-4-carboxamide
Step 1 of 1: IMP cyclohydrolase (EC 3.5.4.10); phosphoribosylaminoimidazolecarboxamide formyltransferase (EC 2.1.2.3). Genes: purH (E4680_00990, A0A4Z0FEN1)
  IMP + H2O = 5-formamido-1-(5-phospho-D-ribosyl)imidazole-4-carboxamide [RHEA:18445]
  (6R)-10-formyltetrahydrofolate + 5-amino-1-(5-phospho-beta-D-ribosyl)imidazole-4-carboxamide = 5-formamido-1-(5-phospho-D-ribosyl)imidazole-4-carboxamide + (6S)-5,6,7,8-tetrahydrofolate [RHEA:22192]

Sub-pathway: N(1)-(5-phospho-D-ribosyl)glycinamide from 5-phospho-alpha-D-ribose 1-diphosphate
Step 1 of 2: amidophosphoribosyltransferase (EC 2.4.2.14). Genes: purF (E4680_09290, A0A4Z0F830)
  5-phospho-beta-D-ribosylamine + L-glutamate + diphosphate = 5-phospho-alpha-D-ribose 1-diphosphate + L-glutamine + H2O [RHEA:14905]
Step 2 of 2: phosphoribosylamine--glycine ligase (EC 6.3.4.13). Genes: purD (E4680_00985, A0A4Z0FFG7)
  5-phospho-beta-D-ribosylamine + glycine + ATP = N(1)-(5-phospho-beta-D-ribosyl)glycinamide + ADP + phosphate + H(+) [RHEA:17453]

Sub-pathway: N(2)-formyl-N(1)-(5-phospho-D-ribosyl)glycinamide from N(1)-(5-phospho-D-ribosyl)glycinamide (10-formyl THF route)
Step 1 of 1: phosphoribosylglycinamide formyltransferase 1 (EC 2.1.2.2). Genes: purN (E4680_03505, A0A4Z0FCW0)
  N(1)-(5-phospho-beta-D-ribosyl)glycinamide + (6R)-10-formyltetrahydrofolate = N(2)-formyl-N(1)-(5-phospho-beta-D-ribosyl)glycinamide + (6S)-5,6,7,8-tetrahydrofolate + H(+) [RHEA:15053]

Sub-pathway: N(2)-formyl-N(1)-(5-phospho-D-ribosyl)glycinamide from N(1)-(5-phospho-D-ribosyl)glycinamide (formate route)
Step 1 of 1: phosphoribosylglycinamide formyltransferase 2 (EC 6.3.1.21). Genes: purT (E4680_08705, A0A4Z0F9F5)
  N(1)-(5-phospho-beta-D-ribosyl)glycinamide + formate + ATP = N(2)-formyl-N(1)-(5-phospho-beta-D-ribosyl)glycinamide + ADP + phosphate + H(+) [RHEA:24829]

Sub-pathway: 5-amino-1-(5-phospho-D-ribosyl)imidazole from N(2)-formyl-N(1)-(5-phospho-D-ribosyl)glycinamide
Step 1 of 2: phosphoribosylformylglycinamidine synthase (EC 6.3.5.3). Genes: purL (E4680_02030, A0A4Z0FBB0)
  N(2)-formyl-N(1)-(5-phospho-beta-D-ribosyl)glycinamide + L-glutamine + ATP + H2O = 2-formamido-N(1)-(5-O-phospho-beta-D-ribosyl)acetamidine + L-glutamate + ADP + phosphate + H(+) [RHEA:17129]
Step 2 of 2: phosphoribosylformylglycinamidine cyclo-ligase (EC 6.3.3.1). Genes: purM (E4680_03510, A0A4Z0FCB1)
  2-formamido-N(1)-(5-O-phospho-beta-D-ribosyl)acetamidine + ATP = 5-amino-1-(5-phospho-beta-D-ribosyl)imidazole + ADP + phosphate + H(+) [RHEA:23032]

Sub-pathway: 5-amino-1-(5-phospho-D-ribosyl)imidazole-4-carboxylate from 5-amino-1-(5-phospho-D-ribosyl)imidazole (N5-CAIR route)
Step 1 of 2: 5-(carboxyamino)imidazole ribonucleotide synthase (EC 6.3.4.18). Genes: purK (E4680_01070, A0A4Z0FCA9)
  5-amino-1-(5-phospho-beta-D-ribosyl)imidazole + hydrogencarbonate + ATP = 5-carboxyamino-1-(5-phospho-D-ribosyl)imidazole + ADP + phosphate + 2 H(+) [RHEA:19317]
Step 2 of 2: 5-(carboxyamino)imidazole ribonucleotide mutase (EC 5.4.99.18). Genes: purE (E4680_01065, A0A4Z0FEC0)
  5-carboxyamino-1-(5-phospho-D-ribosyl)imidazole + H(+) = 5-amino-1-(5-phospho-D-ribosyl)imidazole-4-carboxylate [RHEA:13193]

Sub-pathway: 5-amino-1-(5-phospho-D-ribosyl)imidazole-4-carboxamide from 5-amino-1-(5-phospho-D-ribosyl)imidazole-4-carboxylate
Step 1 of 2: phosphoribosylaminoimidazolesuccinocarboxamide synthase (EC 6.3.2.6). Genes: purC (E4680_02795, A0A4Z0FCG7)
  5-amino-1-(5-phospho-D-ribosyl)imidazole-4-carboxylate + L-aspartate + ATP = (2S)-2-[5-amino-1-(5-phospho-beta-D-ribosyl)imidazole-4-carboxamido]succinate + ADP + phosphate + 2 H(+) [RHEA:22628]
Step 2 of 2: adenylosuccinate lyase (EC 4.3.2.2). Genes: purB (E4680_02545, A0A4Z0FD61)
  N(6)-(1,2-dicarboxyethyl)-AMP = fumarate + AMP [RHEA:16853]
  (2S)-2-[5-amino-1-(5-phospho-beta-D-ribosyl)imidazole-4-carboxamido]succinate = 5-amino-1-(5-phospho-beta-D-ribosyl)imidazole-4-carboxamide + fumarate [RHEA:23920]

Sub-pathway: formate from 10-formyl-5,6,7,8-tetrahydrofolate
Step 1 of 1: formyltetrahydrofolate deformylase (EC 3.5.1.10). Genes: purU (E4680_00085, A0A4Z0FD70)
  (6R)-10-formyltetrahydrofolate + H2O = (6S)-5,6,7,8-tetrahydrofolate + formate + H(+) [RHEA:19833]

Pathway: IMP biosynthesis via de novo pathway (purine metabolism) in Candidatus Macondimonas diazotrophica.
